Pathway: Mismatch repair - Streptomyces goshikiensis
KEGG pathway sgk03430
Organism: Streptomyces goshikiensis (Prokaryotes > Bacteria > Actinomycetota > Streptomyces)
Derived from the reference map by orthology, which does not show that the pathway is active here.
Class: Genetic Information Processing > Replication and repair

DNA mismatch repair (MMR) is a highly conserved biological pathway that plays a key role in maintaining genomic stability. MMR corrects DNA mismatches generated during DNA replication, thereby preventing mutations from becoming permanent in dividing cells. MMR also suppresses homologous recombination and was recently shown to play a role in DNA damage signaling. Defects in MMR are associated with genome-wide instability, predisposition to certain types of cancer including HNPCC, resistance to certain chemotherapeutic agents, and abnormalities in meiosis and sterility in mammalian systems. The Escherichia coli MMR pathway has been extensively studied and is well characterized. In E. coli, the mismatch-activated MutS-MutL-ATP complex licenses MutH to incise the nearest unmethylated GATC sequence. UvrD and an exonuclease generate a gap. This gap is filled by pol III and DNA ligase. The GATC sites are then methylated by Dam. Several human MMR proteins have been identified based on their homology to E. coli MMR proteins. These include human homologs of MutS and MutL. Although E. coli MutS and MutL proteins are homodimers, human MutS and MutL homologs are heterodimers. The role of hemimethylated dGATC sites as a signal for strand discrimination is not conserved from E. coli to human. Human MMR is presumed to be nick-directed in vivo, and is thought to discriminate daughter and template strands using a strand-specific nick.

Genes:
* pcrA (PET44_19890): DNA helicase PcrA [K03657; EC 5.6.2.4]
* PET44_21445: ATP-dependent DNA helicase [K03657; EC 5.6.2.4]
* PET44_21465: ATP-dependent DNA helicase UvrD2 [K03657; EC 5.6.2.4]
* xseA (PET44_20930): exodeoxyribonuclease VII large subunit [K03601; EC 3.1.11.6]
* PET44_20925: exodeoxyribonuclease VII small subunit [K03602; EC 3.1.11.6]
* PET44_11795: single-stranded DNA-binding protein [K03111]
* PET44_16405: single-stranded DNA-binding protein [K03111]
* dnaE (PET44_09180): DNA polymerase III subunit alpha [K02337; EC 2.7.7.7]
* dnaN (PET44_16545): DNA polymerase III subunit beta [K02338; EC 2.7.7.7]
* PET44_15780: DNA polymerase III subunit gamma and tau [K02343; EC 2.7.7.7]
* holA (PET44_11235): DNA polymerase III subunit delta [K02340; EC 2.7.7.7]
* PET44_17915: DNA polymerase III subunit delta' [K02341; EC 2.7.7.7]
* PET44_25260: 3'-5' exonuclease [K02342; EC 2.7.7.7]
* PET44_06610: 3'-5' exonuclease [K02342; EC 2.7.7.7]
* PET44_08150: DEDDh family exonuclease [K02342; EC 2.7.7.7]
* ligA (PET44_22930): NAD-dependent DNA ligase LigA [K01972; EC 6.5.1.2]
* ligA (PET44_02235): NAD-dependent DNA ligase LigA [K01972; EC 6.5.1.2]
